# Protein homeostasis > protein quality control > smallHsp holdase chaperone activities > class-ER protein

Organism: Daucus carota
Source: MapMan bin assignment (PLAZA 5.0)

Genes assigned to this bin (2):
- DCAR_029183
- DCAR_031996

Identifier: 19.1.8.12
Parent bin: Protein homeostasis > protein quality control > smallHsp holdase chaperone activities
